One subsystem of Gut microbiome atlas model msp_0616, a genome-scale metabolic model of Prevotella buccae (metagenomic species pangenome msp_0616): 17 reactions.
The model file names no subsystems; reactions are grouped by the subsystem or pathway that their identifiers have in BiGG, VMH, KEGG or MetaCyc, so a group may be only a fragment of its pathway.

1. NAD+ phosphohydrolase, EC 3.6.1.22, 3.6.1.9
   H2O + NAD -> AMP + Nicotinamide ribonucleotide  (cytosol)

2. ATP:nicotinamide-nucleotide adenylyltransferase, EC 2.7.7.1, 2.7.7.18
   ATP + Nicotinamide ribonucleotide <-> NAD + PPi  (cytosol)

3. Nicotinamide-nucleotide:pyrophosphate, EC 2.4.2.12
   PPi + Nicotinamide ribonucleotide <-> H+ + PRPP + Nicotinamide  (cytosol)

4. Nicotinate D-ribonucleotide:pyrophosphate phosphoribosyltransferase, EC 2.4.2.11
   PPi + Nicotinate ribonucleotide <-> H+ + PRPP + Niacin  (cytosol)

5. Nicotinate-nucleotide:pyrophosphate phosphoribosyltransferase, EC 2.4.2.19
   CO2 + PPi + Nicotinate ribonucleotide <-> 2 H+ + PRPP + Quinolinate  (cytosol)

6. Nicotinate D-ribonucleoside:orthophosphate ribosyltransferase, EC 2.4.2.1
   Phosphate + Nicotinate D-ribonucleoside <-> Niacin + Ribose 1-phosphate  (cytosol)

7. N-Ribosylnicotinamide:orthophosphate ribosyltransferase, EC 2.4.2.1
   Phosphate + N-Ribosylnicotinamide <-> Nicotinamide + Ribose 1-phosphate  (cytosol)

8. Nicotinamide amidohydrolase, EC 3.5.1.19
   H2O + Nicotinamide -> NH3 + Niacin  (cytosol)

9. Nicotinamide-D-ribonucleotide amidohydrolase, EC 3.5.1.42
   H2O + Nicotinamide ribonucleotide -> NH3 + Nicotinate ribonucleotide  (cytosol)

10. ATP:nicotinamide-nucleotide adenylyltransferase, EC 2.7.7.1, 2.7.7.18
   ATP + Nicotinate ribonucleotide <-> PPi + Deamido-NAD  (cytosol)

11. Deamido-NAD+:L-glutamine amido-ligase (AMP-forming), EC 6.3.5.1
   H2O + ATP + L-Glutamine + Deamido-NAD -> NAD + PPi + AMP + L-Glutamate  (cytosol)

12. Deamino-NAD+ nucleotidohydrolase, EC 3.6.1.9, 3.6.1.22
   H2O + Deamido-NAD -> AMP + Nicotinate ribonucleotide  (cytosol)

13. Nicotinate D-ribonucleotide phosphohydrolase, EC 3.1.3.5
   H2O + Nicotinate ribonucleotide -> Phosphate + H+ + Nicotinate D-ribonucleoside  (cytosol)

14. Nicotinamide ribonucleotide phosphohydrolase, EC 3.1.3.5
   H2O + Nicotinamide ribonucleotide -> Phosphate + H+ + N-Ribosylnicotinamide  (cytosol)

15. ATP:NAD+ 2'-phosphotransferase, EC 2.7.1.23
   ATP + NAD -> NADP + ADP  (cytosol)

16. L-aspartate oxidase, EC 1.4.3.16
   O2 + L-Aspartate -> H2O2 + H+ + Iminoaspartate  (cytosol)

17. quinolinate synthase, EC 2.5.1.72
   Glycerone-phosphate + Iminoaspartate -> 2 H2O + Phosphate + H+ + Quinolinate  (cytosol)

Subsystem: Nicotinate and nicotinamide metabolism